One subsystem of 1056496.3 (emmamglass/ProbioticsAndWomensHealth), a genome-scale metabolic model of Stutzerimonas nosocomialis: 4 reactions and 7 genes.
The model file names no subsystems; reactions are grouped by the subsystem or pathway that their identifiers have in BiGG, VMH, KEGG or MetaCyc, so a group may be only a fragment of its pathway.
The model names genes by KEGG entries, such as psh:Psest_1413. These are probably homologs, not this organism's own genes.

1. (5-L-Glutamyl)-Peptide:Taurine 5-Glutamyltransferase, EC 2.3.2.2
   Taurine + (5-L-Glutamyl)-peptide ⇌ 5-Glutamyl-taurine + Peptide  (cytosol)
   Genes: psh:Psest_1413 or xcc:XCC0291 or psz:PSTAB_3964

2. Acetate Kinase (Ec:2.7.2.1), EC 2.7.2.15
   ATP + Acetate ⇌ Acetylphosphate + ADP  (cytosol)
   Genes: pap:PSPA7_4684 or achr:C2U31_11105

3. Acetyl-Coa:Phosphate Acetyltransferase, EC 2.3.1.8
   Phosphate + Acetyl-CoA ⇌ CoA + Acetylphosphate  (cytosol)
   Genes: pfv:Psefu_3377

4. Taurine, 2-oxoglutarate:O2 oxidoreductase (sulfite-forming), EC 1.14.11.17
   O2 + 2-Oxoglutarate + Taurine → Aminoacetaldehyde + CO2 + Succinate + Sulfite  (cytosol)
   Genes: pall:UYA_13715

Genes: psh:Psest_1413, xcc:XCC0291, psz:PSTAB_3964, pap:PSPA7_4684, achr:C2U31_11105, pall:UYA_13715, pfv:Psefu_3377

Subsystem: Taurine and hypotaurine metabolism